Organism: Aurantiacibacter xanthus. Proteins placed by automatic annotation (unreviewed entries).

Sub-pathway: protein N(6)-(lipoyl)lysine from octanoyl-[acyl-carrier-protein]
Step 1 of 2: lipoyl(octanoyl) transferase (EC 2.3.1.181). Genes: lipB (D2V17_19195, A0A3A1P138)
  octanoyl-[ACP] + L-lysyl-[protein] = N(6)-octanoyl-L-lysyl-[protein] + holo-[ACP] + H(+) [RHEA:17665]
Step 2 of 2: lipoyl synthase (EC 2.8.1.8). Genes: lipA (D2V17_18910, A0A3A1P4S3)
  [[Fe-S] cluster scaffold protein carrying a second [4Fe-4S](2+) cluster] + N(6)-octanoyl-L-lysyl-[protein] + 2 oxidized [2Fe-2S]-[ferredoxin] + 2 S-adenosyl-L-methionine + 4 H(+) = [[Fe-S] cluster scaffold protein] + N(6)-[(R)-dihydrolipoyl]-L-lysyl-[protein] + 4 Fe(3+) + 2 hydrogen sulfide + 2 5'-deoxyadenosine + 2 L-methionine + 2 reduced [2Fe-2S]-[ferredoxin] [RHEA:16585]

Pathway: protein lipoylation via endogenous pathway (protein modification) in Aurantiacibacter xanthus.
